# Inositol phosphate metabolism - Mycobacterium senriense
KEGG pathway mser00562
Organism: Mycobacterium senriense (Prokaryotes > Bacteria > Actinomycetota > Mycobacterium)
The steps and any description are KEGG's general ones. This genome's genes are matched to them by orthology.
Only part of this genome's gene assignments is listed here.
Class: Metabolism > Carbohydrate metabolism

Reactions
  1D-myo-Inositol 3-phosphate => myo-Inositol. 1D-myo-Inositol 3-phosphate + H2O <=> myo-Inositol + Orthophosphate (R01187, EC 3.1.3.25). Catalysed by myo-inositol-1(or 4)-monophosphatase: suhB (MTY59_07150), impA (MTY59_47380), suhB (MTY59_51740).
  Inositol 1-phosphate => myo-Inositol. Inositol 1-phosphate + H2O <=> myo-Inositol + Orthophosphate (R01185, EC 3.1.3.25). Catalysed by myo-inositol-1(or 4)-monophosphatase: suhB, impA.
  3-Oxopropanoate => Acetyl-CoA. 3-Oxopropanoate + CoA + NAD+ <=> Acetyl-CoA + CO2 + NADH + H+ (R00705, EC 1.2.1.18, 1.2.1.27). Catalysed by malonate-semialdehyde dehydrogenase (acetylating) / methylmalonate-semialdehyde dehydrogenase: mmsA (MTY59_06440), mmsA (MTY59_16380).
  3-Oxopropanoate => Acetyl-CoA. 3-Oxopropanoate + CoA + NADP+ <=> Acetyl-CoA + CO2 + NADPH + H+ (R00706, EC 1.2.1.18). Catalysed by malonate-semialdehyde dehydrogenase (acetylating) / methylmalonate-semialdehyde dehydrogenase: mmsA.
  Glycerone phosphate => D-Glyceraldehyde 3-phosphate. D-Glyceraldehyde 3-phosphate <=> Glycerone phosphate (R01015, EC 5.3.1.1). Catalysed by triosephosphate isomerase (TIM): tpiA (MTY59_49030).
  1D-myo-Inositol 3-phosphate => 1-Phosphatidyl-1D-myo-inositol 3-phosphate. 1D-myo-Inositol 3-phosphate + CDP-diacylglycerol <=> 1-Phosphatidyl-1D-myo-inositol 3-phosphate + CMP (R13328, EC 2.7.8.-). Catalysed by phosphatidylinositol phosphate synthase: pgsA1 (MTY59_50610).
  myo-Inositol 4-phosphate => myo-Inositol. myo-Inositol 4-phosphate + H2O <=> myo-Inositol + Orthophosphate (R01186, EC 3.1.3.25). Catalysed by myo-inositol-1(or 4)-monophosphatase: suhB, impA.
